L-lysine degradation via saccharopine pathway in Sphingobacterium psychroaquaticum

Class: Amino-acid degradation. Proteins placed by automatic annotation (unreviewed entries).

Sub-pathway: glutaryl-CoA from L-lysine
Step 6 of 6: dihydrolipoyllysine-residue succinyltransferase (EC 2.3.1.61). Genes: SAMN05660862_0293 (A0A1X7I008)
  N(6)-[(R)-dihydrolipoyl]-L-lysyl-[protein] + succinyl-CoA = N(6)-[(R)-S(8)-succinyldihydrolipoyl]-L-lysyl-[protein] + CoA [RHEA:15213]
